One subsystem of Path2Models BMID000000141148, a genome-scale metabolic model of Thermococcus sibiricus (strain MM 739 / DSM 12597): 21 reactions and 32 genes.
The model assigns no subsystems; reactions are grouped by the KEGG pathway of their KEGG reaction, so a group may be only a fragment of its pathway. Arrows are two-way because the pipeline did not curate directions.

- UDP-D-glucose(2-) ⇌ UDP-alpha-D-galactose in the intracellular. UDP-glucose 4-epimerase (EC 5.1.3.2), encoded by TSIB_RS03205 or TSIB_RS09780 or MetaCyc_GHMS_670_MONOMER or MetaCyc_GHMS_2061_MONOMER.
- alpha-D-galactose 1-phosphate(2-) + UDP-D-glucose(2-) ⇌ alpha-D-glucose 1-phosphate(2-) + UDP-alpha-D-galactose in the intracellular. UDP-glucose:alpha-D-galactose-1-phosphate uridylyltransferase (EC 2.7.7.12), encoded by galT.
- alpha-D-glucose 6-phosphate(2-) ⇌ alpha-D-glucose 1-phosphate(2-) in the intracellular. alpha-D-Glucose 1-phosphate 1,6-phosphomutase (EC 5.4.2.10, 5.4.2.2, 5.4.2.5, 5.4.2.6, 5.4.2.8), encoded by glmM or MetaCyc_GHMS_254_MONOMER.
- H(+) + diphosphate(3-) + UDP-alpha-D-galactose ⇌ H(+) + UTP (3-) + alpha-D-galactose 1-phosphate(2-) in the intracellular. UTP:alpha-D-galactose-1-phosphate uridylyltransferase (EC 2.7.7.10), encoded by galT or MetaCyc_GHMS_600_MONOMER.
- H(+) + alpha-D-galactose 1-phosphate(2-) + ADP ⇌ ATP + D-galactopyranose in the intracellular. ATP:D-galactose 1-phosphotransferase (EC 2.7.1.6), encoded by TSIB_RS02895.
- H(+) + diphosphate(3-) + UDP-N-acetyl-alpha-D-glucosamine(2-) ⇌ H(+) + UTP (3-) + N-acetyl-alpha-D-glucosamine 1-phosphate(2-) in the intracellular. UTP:N-acetyl-alpha-D-glucosamine-1-phosphate uridylyltransferase (EC 2.7.7.23), encoded by glmU or MetaCyc_GHMS_1346_MONOMER.
- H(+) + CoA + N-acetyl-alpha-D-glucosamine 1-phosphate(2-) ⇌ acetyl-CoA(4-) + alpha-D-glucosamine 1-phosphate(1-) in the intracellular. Acetyl-CoA:D-glucosamine-1-phosphate N-acetyltransferase (EC 2.3.1.157), encoded by glmU or MetaCyc_GHMS_1346_MONOMER.
- alpha-D-glucosamine 1-phosphate(1-) ⇌ 2-ammonio-2-deoxy-D-glucopyranose 6-phosphate(1-) in the intracellular. D-Glucosamine 1-phosphate 1,6-phosphomutase (EC 5.4.2.10, 5.4.2.2), encoded by glmM or MetaCyc_GHMS_189_MONOMER.
- L-glutamine zwitterion + beta-D-fructofuranose 6-phosphate(2-) ⇌ 2-ammonio-2-deoxy-D-glucopyranose 6-phosphate(1-) + L-glutamate in the intracellular. L-glutamine:D-fructose-6-phosphate isomerase (deaminating) (EC 2.6.1.16), encoded by glmS or cobB or MetaCyc_GHMS_436_MONOMER.
- H2O + 2-ammonio-2-deoxy-D-glucopyranose 6-phosphate(1-) ⇌ NH4(+) + beta-D-fructofuranose 6-phosphate(2-) in the intracellular. D-glucosamine-6-phosphate aminohydrolase (ketol isomerizing) (EC 3.5.99.6), encoded by cobB or glmS.
- beta-D-fructofuranose 6-phosphate(2-) ⇌ alpha-D-glucose 6-phosphate(2-) in the intracellular. alpha-D-Glucose 6-phosphate ketol-isomerase (EC 5.3.1.9), encoded by pgiA or MetaCyc_GHMS_837_MONOMER.
- H(+) + alpha-D-glucose 6-phosphate(2-) + ADP ⇌ ATP + alpha-D-glucose in the intracellular. ATP:alpha-D-glucose 6-phosphotransferase (EC 2.7.1.1, 2.7.1.2), encoded by TSIB_RS01230 or pfkC.
- an oligophosphate + alpha-D-glucose ⇌ an oligophosphate + alpha-D-glucose 6-phosphate(2-) in the intracellular. Polyphosphate:D-glucose 6-phosphotransferase (EC 2.7.1.63), encoded by TSIB_RS01230 or pfkC.
- H(+) + ADP + beta-D-fructofuranose 6-phosphate(2-) ⇌ beta-D-fructofuranose + ATP in the intracellular. ATP:D-fructose 6-phosphotransferase (EC 2.7.1.1, 2.7.1.4), encoded by TSIB_RS01745.
- beta-D-fructofuranose 6-phosphate(2-) ⇌ D-mannopyranose 6-phosphate(2-) in the intracellular. D-mannose-6-phosphate aldose-ketose-isomerase (EC 5.3.1.8), encoded by TSIB_RS01215 or MetaCyc_GHMS_1455_MONOMER.
- alpha-D-mannose 1-phosphate(2-) ⇌ D-mannopyranose 6-phosphate(2-) in the intracellular. D-mannose 6-phosphate 1,6-phosphomutase (EC 5.4.2.8), encoded by glmM or MetaCyc_GHMS_154_MONOMER or MetaCyc_GHMS_1819_MONOMER.
- H2O + UDP-N-acetyl-alpha-D-glucosamine(2-) ⇌ H(+) + UDP + N-acetyl-alpha-D-mannosamine in the intracellular. UDP-N-acetyl-D-glucosamine 2-epimerase (EC 3.2.1.-, 3.2.1.183, 5.1.3.14), encoded by wecB or wecB.
- UDP-N-acetyl-alpha-D-glucosamine(2-) ⇌ UDP-N-acetyl-alpha-D-mannosamine in the intracellular. UDP-N-acetyl-D-glucosamine 2-epimerase (EC 5.1.3.14), encoded by wecB or wecB or MetaCyc_GHMS_1965_MONOMER or MetaCyc_GHMS_2071_MONOMER.
- H2O + 2 NAD(+) + UDP-N-acetyl-alpha-D-mannosamine ⇌ 3 H(+) + 2 NADH(2-) + UDP-N-acetyl-alpha-D-mannosaminouronate in the intracellular. UDP-N-acetyl-D-mannosamine:NAD+ 1-oxidoreductase (EC 1.1.1.336), encoded by TSIB_RS09350.
- H(+) + GTP + alpha-D-mannose 1-phosphate(2-) ⇌ diphosphate(3-) + GDP-alpha-D-mannose in the intracellular. GTP:alpha-D-mannose-1-phosphate guanylyltransferase (EC 2.7.7.13), encoded by TSIB_RS00740 or TSIB_RS01215 or TSIB_RS02505 or MetaCyc_GHMS_524_MONOMER.
- H(+) + GDP-alpha-D-mannose + phosphate ⇌ H(+) + GDP(2-) + alpha-D-mannose 1-phosphate(2-) in the intracellular. GDP:D-mannose-1-phosphate guanylyltransferase (EC 2.7.7.22), encoded by TSIB_RS00740 or TSIB_RS01215 or TSIB_RS02505 or MetaCyc_GHMS_255_MONOMER.

Genes: pgiA, MetaCyc_GHMS_837_MONOMER, glmM, MetaCyc_GHMS_254_MONOMER, TSIB_RS01745, TSIB_RS01215, MetaCyc_GHMS_1455_MONOMER, MetaCyc_GHMS_154_MONOMER, MetaCyc_GHMS_1819_MONOMER, TSIB_RS00740, TSIB_RS02505, MetaCyc_GHMS_524_MONOMER, TSIB_RS03205, TSIB_RS09780, MetaCyc_GHMS_670_MONOMER, MetaCyc_GHMS_2061_MONOMER, galT, TSIB_RS02895, glmS, cobB, MetaCyc_GHMS_436_MONOMER, glmU, MetaCyc_GHMS_1346_MONOMER, wecB, MetaCyc_GHMS_189_MONOMER, MetaCyc_GHMS_1965_MONOMER, MetaCyc_GHMS_2071_MONOMER, TSIB_RS09350, MetaCyc_GHMS_255_MONOMER, MetaCyc_GHMS_600_MONOMER, TSIB_RS01230, pfkC

Subsystem: Amino sugar and nucleotide sugar metabolism